EMBL GEMs Micromonospora pallida DSM 43817: genome-scale metabolic model of Micromonospora pallida DSM 43817
Built automatically with CarveMe from the RefSeq genome (Machado et al. 2018, PMID 30192979).

The model has 1627 reactions, 1175 metabolites and 976 genes. Metabolites by compartment: cytosol 857, periplasm 170, extracellular space 148.
The model file names no subsystems; reactions are grouped by the subsystem or pathway that their identifiers have in BiGG, VMH, KEGG or MetaCyc, so a group may be only a fragment of its pathway.

Subsystems (reactions, genes):
- Exchange and demand reactions: 151, 0
- Glycerophospholipid metabolism: 119, 19
- Transport, Inner Membrane: 116, 69
- Cofactor and Prosthetic Group Biosynthesis: 115, 115
- Cell Envelope Biosynthesis: 103, 52
- Alternate Carbon Metabolism: 92, 101
- Nucleotide Salvage Pathway: 84, 63
- Transport: 72, 78
- Membrane Lipid Metabolism: 51, 34
- Transport, Outer Membrane Porin: 41, 1
- Arginine and proline metabolism: 37, 38
- Lipopolysaccharide Biosynthesis / Recycling: 29, 11
- Transport, extracellular: 27, 19
- Murein Recycling: 26, 17
- Inorganic Ion Transport and Metabolism: 25, 24
- Reactions with no subsystem: 23, 18
- Purine and Pyrimidine Biosynthesis: 22, 24
- Valine, leucine, and isoleucine metabolism: 21, 23
- Glycolysis / Gluconeogenesis: 21, 31
- Tyrosine, Tryptophan, and Phenylalanine Metabolism: 20, 27
- Membrane Metabolism: 17, 8
- Histidine metabolism: 16, 17
- Oxidative Phosphorylation: 16, 30
- Cysteine Metabolism: 13, 19
- Threonine and Lysine Metabolism: 13, 26
- Folate Metabolism: 13, 13
- Carbohydrates and related molecules: 12, 9
- Methionine Metabolism: 12, 13
- Vitamins and Cofactor Biosynthesis: 11, 10
- Pentose phosphate pathway: 11, 16
- Glycine and Serine Metabolism: 10, 16
- Murein Biosynthesis: 10, 7
- Transport, Outer Membrane: 8, 1
- Anaplerotic Reactions: 8, 10
- Citric Acid Cycle: 7, 13
- Amino acids and related molecules: 7, 6
- Aromatic Compound degradation: 7, 4
- Tyrosine metabolism: 6, 5
- Aromatic Compounds Degradation, B Ketoadipate pathway: 6, 3
- Lipids: 6, 8
- Pyruvate metabolism: 6, 7
- Alanine and Aspartate Metabolism: 6, 9
- Redox Metabolism: 6, 11
- Lysine metabolism: 6, 7
- Fatty Acid Metabolism: 6, 4
- Sterol Biosynthesis: 6, 3
- Fatty acid activation: 6, 6
- Amino Acid Metabolism: 5, 7
- Sulfur metabolism: 5, 4
- Nitrogen metabolism: 5, 4
- Central Metabolism: 5, 9
- Butanoate metabolism: 4, 4
- TCA cycle: 4, 5
- Methylglyoxal Metabolism: 4, 7
- Polyprenyl Metabolism: 4, 1
- Pyrimidine metabolism: 4, 3
- Valine, leucine and isoleucine degradation: 4, 2
- Fructose and mannose metabolism: 4, 6
- Phosphate and sulfur: 4, 1
- Glutamate metabolism: 4, 5
- Glycine, serine, alanine, and threonine metabolism: 4, 5
- Glyoxylate Metabolism: 4, 3
- Glycolysis: 3, 2
- Aromatic Acid Breakdown: 3, 2
- Fatty Acid Degradation: 3, 10
- Propanoate metabolism: 3, 5
- Lysine biosynthesis: 3, 2
- Nucleotide Metabolism: 3, 3
- Glycerolipid metabolism: 3, 5
- Other Amino Acid Metabolism: 3, 4
- Glycine, serine and threonine metabolism: 3, 3
- 4 hydroxyphenylacetate catabolism: 3, 1
- Membrane bioenergetics: 3, 4
- Fatty acid synthesis: 3, 2
- NAD Metabolism: 3, 2
- Pentose and glucuronate interconversions: 3, 2
- Nucleotides: 2, 3
- Purine synthesis: 2, 1
- Thiamine metabolism: 2, 1
- Alternate Carbon and Nitrogen source, Amines and Polyamines Metabolism: 2, 2
- Starch and sucrose metabolism: 2, 2
- Secondary transporters: 2, 0
- Folate biosynthesis: 2, 1
- Riboflavin metabolism: 2, 2
- Energy Metabolism: 2, 1
- Glucan Metabolism: 2, 2
- Glyoxylate and dicarboxylate metabolism: 2, 3
- Glutathione metabolism: 2, 1
- Channel-type facilitator: 2, 6
- Laminarine Metabolism: 2, 2
- Sugar Metabolism: 2, 2
- Biomass and maintenance functions: 2, 3
- Gluconeogenesis: 2, 3
- Respiration: 2, 1
- Nucleotides and nucleic acids: 2, 0
- Xylan Metabolism: 2, 1
- Benzoate degradation: 1, 2
- Urea cycle and metabolism of amino groups: 1, 1
- Aminosugars metabolism: 1, 1
- Transport of unknown mechanism: 1, 0
- Coenzymes and prosthetic groups: 1, 1
- IMP Biosynthesis: 1, 3
- Ubiquinone Biosynthesis: 1, 1
- Starch metabolism: 1, 1
- UTP/CTP de novo Synthesis: 1, 1
- Phenylacetyl-CoA pathway: 1, 3
- Iron uptake and metabolism: 1, 0
- Respiratory chain: 1, 2
- One carbon pool by folate: 1, 1
- Putative Transporters: 1, 0
- Glycogen Metabolism: 1, 1
- Terpenoid backbone biosynthesis: 1, 1
- Fatty acid elongation: 1, 2
- Inositol phosphate metabolism: 1, 2
- 1 2 Propanediol Catabolism: 1, 0
- Nicotinate and nicotinamide metabolism: 1, 1
- Purine metabolism: 1, 1
- Other: 1, 0
- Nitrite metabolism: 1, 1
- Photorespiration/Glyoxylate Degredation: 1, 0
- Phenylalanine metabolism: 1, 5
- CoA Biosynthesis: 1, 1
- Vitamin B6 metabolism: 1, 2
- Pyridoxine Metabolism: 1, 1
- Alternate Carbon source: 1, 0
- Cofactor Metabolism: 1, 1
- Oxidoreduction of electron transfer metabolites: 1, 1
- Lipopolysaccharide biosynthesis: 1, 0
- Cofactor and Prosthetic Group Metabolism: 1, 3
- Tryptophan metabolism: 1, 3
- Aminosugar metabolism: 1, 2

Biomass reaction Biomass reaction: 0.000215957 10-Formyltetrahydrofolate + 0.497466 L-Alanine + 0.000215957 S-Adenosyl-L-methionine + 0.286451 L-Arginine + 0.233442 L-Asparagine + 0.233442 L-Aspartate + 52.4155 ATP + 0.00504062 Calcium + 0.00504062 Chloride + 0.000557809 Coenzyme A + 9.68419e-05 Co2+ + 0.129292 CTP + 0.000686609 Cu2+ + 0.0886878 L-Cysteine + 0.0253397 DATP + 0.0261638 DCTP + 0.0261638 DGTP + 0.0253397 DTTP + 0.000215957 Flavin adenine dinucleotide oxidized + 0.00650293 Fe2+ + 0.00756142 Fe3+ + 0.254849 L-Glutamine + 0.254849 L-Glutamate + 0.59329 Glycine + 0.208303 GTP + 47.0666 H2O + 0.0917461 L-Histidine + 0.281354 L-Isoleucine + 0.189029 Potassium + 0.436303 L-Leucine + 0.332324 L-Lysine + 0.148832 L-Methionine + 0.00840103 Magnesium + 0.000215957 5,10-Methylenetetrahydrofolate + 0.000669178 Mn2+ + 9.68419e-05 Menaquinol 8 + 0.00177318 Nicotinamide adenine dinucleotide + 0.000432883 Nicotinamide adenine dinucleotide phosphate + 0.179414 L-Phenylalanine + 0.214074 L-Proline + 0.000215957 Pyridoxal 5'-phosphate + 0.000215957 Riboflavin + 0.208977 L-Serine + 0.004201 Sulfate + 0.000215957 5,6,7,8-Tetrahydrofolate + 0.000215957 Thiamine diphosphate + 0.245675 L-Threonine + 0.0550478 L-Tryptophan + 0.133541 L-Tyrosine + 0.0968419 Undecaprenyl-diphospho-N-acetylmuramoyl-(N-acetylglucosamine)-L-ala-D-glu-meso-2,6-diaminopimeloyl-D-ala-D-ala + 0.139553 UTP + 0.409798 L-Valine + 0.000330231 Zinc => 52.2462 ADP + 52.2462 H+ + 52.242 Phosphate + 0.749462 Diphosphate